LPS lipid A biosynthesis in Sutterella wadsworthensis HGA0223

Class: Bacterial outer membrane biogenesis. Proteins placed by automatic annotation (unreviewed entries).

Member: glucosamine-1-phosphate N-acetyltransferase (EC 2.3.1.157); UDP-N-acetylglucosamine diphosphorylase (EC 2.7.7.23). Genes: glmU (HMPREF1476_02357, S3BDX0)
  alpha-D-glucosamine 1-phosphate + acetyl-CoA = N-acetyl-alpha-D-glucosamine 1-phosphate + CoA + H(+) [RHEA:13725]
  N-acetyl-alpha-D-glucosamine 1-phosphate + UTP + H(+) = UDP-N-acetyl-alpha-D-glucosamine + diphosphate [RHEA:13509]
Member: UDP-3-O-(3-hydroxymyristoyl)glucosamine N-acyltransferase (EC 2.3.1.191). Genes: lpxD (HMPREF1476_00603, S3CH02)
  a UDP-3-O-[(3R)-3-hydroxyacyl]-alpha-D-glucosamine + a (3R)-hydroxyacyl-[ACP] = a UDP-2-N,3-O-bis[(3R)-3-hydroxyacyl]-alpha-D-glucosamine + holo-[ACP] + H(+) [RHEA:53836]
Member: lipid-A-disaccharide synthase (EC 2.4.1.182). Genes: lpxB (HMPREF1476_00606, S3C0G4)
  a lipid X + a UDP-2-N,3-O-bis[(3R)-3-hydroxyacyl]-alpha-D-glucosamine = a lipid A disaccharide + UDP + H(+) [RHEA:67828]
